Organism: Chryseobacterium piscium. Proteins placed by automatic annotation (unreviewed entries).

Sub-pathway: L-proline from L-glutamate 5-semialdehyde
Step 1 of 1: pyrroline-5-carboxylate reductase (EC 1.5.1.2). Genes: proC (DRF62_07240, A0A3D9BNX0)
  L-proline + NAD(+) = (S)-1-pyrroline-5-carboxylate + NADH + 2 H(+) [RHEA:14105]
  L-proline + NADP(+) = (S)-1-pyrroline-5-carboxylate + NADPH + 2 H(+) [RHEA:14109]

Not placed at a step:
Other members. Genes: rocD (DRF62_12570, A0A3D9BJX0)

Pathway: L-proline biosynthesis (amino-acid biosynthesis) in Chryseobacterium piscium.
